# Butanoate metabolism - Aphanizomenon flos-aquae
KEGG pathway aflo00650
Organism: Aphanizomenon flos-aquae (Prokaryotes > Bacteria > Cyanobacteriota > Aphanizomenon)
Projected from a reference pathway through KEGG orthologs, so not all of it need apply to this organism.
Only part of this genome's gene assignments is listed here.
Class: Metabolism > Carbohydrate metabolism

Reactions
  Succinate semialdehyde => Succinate. Succinate semialdehyde + NAD+ + H2O <=> Succinate + NADH + H+ (R00713, EC 1.2.1.16). Catalysed by succinate-semialdehyde dehydrogenase / glutarate-semialdehyde dehydrogenase: HEQ12_01650.
  Succinate semialdehyde => Succinate. Succinate semialdehyde + NADP+ + H2O <=> Succinate + NADPH + H+ (R00714, EC 1.2.1.16, 1.2.1.79). Catalysed by succinate-semialdehyde dehydrogenase / glutarate-semialdehyde dehydrogenase: HEQ12_01650.
  Succinate <=> Fumarate. Quinone + Succinate <=> Hydroquinone + Fumarate (R02164, EC 1.3.5.1). Catalysed by succinate dehydrogenase flavoprotein subunit: HEQ12_00780; succinate dehydrogenase iron-sulfur subunit: HEQ12_17085; succinate dehydrogenase cytochrome b subunit: HEQ12_20460.
  Pyruvate => (S)-2-Acetolactate. (S)-2-Acetolactate + CO2 <=> 2 Pyruvate (R00226, EC 2.2.1.6). Catalysed by acetolactate synthase I/II/III large subunit: ilvB (HEQ12_01125), HEQ12_01655, HEQ12_08495; acetolactate synthase I/III small subunit: ilvN (HEQ12_09020).
  Pyruvate => Acetyl-CoA. 2 Reduced ferredoxin + Acetyl-CoA + CO2 + 2 H+ <=> 2 Oxidized ferredoxin + Pyruvate + CoA (R01196, EC 1.2.7.1). Catalysed by pyruvate-ferredoxin/flavodoxin oxidoreductase: nifJ (HEQ12_10730), nifJ (HEQ12_11580).
  (S)-3-Hydroxybutanoyl-CoA <=> Acetoacetyl-CoA. (S)-3-Hydroxybutanoyl-CoA + NAD+ <=> Acetoacetyl-CoA + NADH + H+ (R01975, EC 1.1.1.35). Catalysed by 3-hydroxyacyl-CoA dehydrogenase: HEQ12_10805.
  (R)-3-Hydroxybutanoyl-CoA <=> Acetoacetyl-CoA. (R)-3-Hydroxybutanoyl-CoA + NADP+ <=> Acetoacetyl-CoA + NADPH + H+ (R01977, EC 1.1.1.36). Catalysed by acetoacetyl-CoA reductase: fabG (HEQ12_10815).
  (R)-3-Hydroxybutanoyl-CoA <=> Poly-beta-hydroxybutyrate. n (R)-3-Hydroxybutanoyl-CoA <=> Poly-beta-hydroxybutyrate + n CoA (R04254, EC 2.3.1.304). Catalysed by poly[(R)-3-hydroxyalkanoate] polymerase subunit PhaC: phaC (HEQ12_10825); poly[(R)-3-hydroxyalkanoate] polymerase subunit PhaE: phaE (HEQ12_10830).
